Organism: Ceratophyllum demersum
Source: MapMan bin assignment (PLAZA 5.0)

Genes assigned to this bin (2):
- CDE02G2560
- CDE09G0269

MapMan bin: RNA processing > pre-mRNA splicing > U2-type-intron-specific major spliceosome > U2 small nuclear ribonucleoprotein particle (snRNP) > splicing factor 3B complex > component SF3B3
Identifier: 16.2.1.2.4.3
Parent bin: RNA processing > pre-mRNA splicing > U2-type-intron-specific major spliceosome > U2 small nuclear ribonucleoprotein particle (snRNP) > splicing factor 3B complex
